Organism: Sphingomonas parva (ex Maeng et al. 2020). Proteins placed by automatic annotation (unreviewed entries).

Other members. Genes: lspA (E2493_17760, A0A4Y8ZLM6)

Pathway: lipoprotein biosynthesis (signal peptide cleavage) (protein modification) in Sphingomonas parva (ex Maeng et al. 2020).
